Nucleotide-sugar metabolism in Enterococcus cecorum DSM 20682 = ATCC 43198

Class: Carbohydrate metabolism. Proteins placed by automatic annotation (unreviewed entries).

Member: UTP--glucose-1-phosphate uridylyltransferase (EC 2.7.7.9). Genes: OMO_00178 (S1RIS3)
  alpha-D-glucose 1-phosphate + UTP + H(+) = UDP-alpha-D-glucose + diphosphate [RHEA:19889]
